Organism: Agromyces mariniharenae. Proteins placed by automatic annotation (unreviewed entries).

Sub-pathway: L-threonine from L-aspartate
Step 1 of 5: aspartate kinase (EC 2.7.2.4). Genes: FYC51_02565 (A0A5S4V484)
  L-aspartate + ATP = 4-phospho-L-aspartate + ADP [RHEA:23776]
Step 2 of 5: aspartate-semialdehyde dehydrogenase (EC 1.2.1.11). Genes: asd (FYC51_02560, A0A5S4V155)
  L-aspartate 4-semialdehyde + phosphate + NADP(+) = 4-phospho-L-aspartate + NADPH + H(+) [RHEA:24284]
Step 3 of 5: homoserine dehydrogenase (EC 1.1.1.3). Genes: FYC51_01275 (A0A5S4V0E5)
  L-homoserine + NAD(+) = L-aspartate 4-semialdehyde + NADH + H(+) [RHEA:15757]
  L-homoserine + NADP(+) = L-aspartate 4-semialdehyde + NADPH + H(+) [RHEA:15761]
Step 4 of 5: homoserine kinase (EC 2.7.1.39). Genes: thrB (FYC51_01265, A0A5S4UZP5)
  L-homoserine + ATP = O-phospho-L-homoserine + ADP + H(+) [RHEA:13985]
Step 5 of 5: threonine synthase (EC 4.2.3.1). Genes: FYC51_01270 (A0A5S4VEH6)
  O-phospho-L-homoserine + H2O = L-threonine + phosphate [RHEA:10840]

Pathway: L-threonine biosynthesis (amino-acid biosynthesis) in Agromyces mariniharenae.
